A KEGG organism pathway
Organism: Lysobacter enzymogenes M497-1 (Prokaryotes > Bacteria > other Gammaproteobacteria > Lysobacter)
Genes are placed on KEGG's reference pathway by orthology. The organism may not use every step.

[Reaction sequence 1]
Step 1: GTP => 2,5-Diamino-6-(5-phospho-D-ribosylamino)pyrimidin-4(3H)-one. GTP + 4 H2O <=> Formate + 2,5-Diamino-6-(5-phospho-D-ribosylamino)pyrimidin-4(3H)-one + 2 Orthophosphate (R00425, EC 3.5.4.25). Catalysed by 3,4-dihydroxy 2-butanone 4-phosphate synthase / GTP cyclohydrolase II: ribBA (LEN_1041).
Step 2: 2,5-Diamino-6-(5-phospho-D-ribosylamino)pyrimidin-4(3H)-one => 5-Amino-6-(5'-phosphoribosylamino)uracil. 2,5-Diamino-6-(5-phospho-D-ribosylamino)pyrimidin-4(3H)-one + H2O <=> 5-Amino-6-(5'-phosphoribosylamino)uracil + Ammonia (R03459, EC 3.5.4.26). Catalysed by diaminohydroxyphosphoribosylaminopyrimidine deaminase / 5-amino-6-(5-phosphoribosylamino)uracil reductase: ribD (LEN_1036).
Step 3: 5-Amino-6-(5'-phosphoribosylamino)uracil => 5-Amino-6-(5'-phospho-D-ribitylamino)uracil. 5-Amino-6-(5'-phospho-D-ribitylamino)uracil + NADP+ <=> 5-Amino-6-(5'-phosphoribosylamino)uracil + NADPH + H+ (R03458, EC 1.1.1.193). Catalysed by diaminohydroxyphosphoribosylaminopyrimidine deaminase / 5-amino-6-(5-phosphoribosylamino)uracil reductase: ribD.
Step 4: 5-Amino-6-(5'-phospho-D-ribitylamino)uracil => 5-Amino-6-(1-D-ribitylamino)uracil. 5-Amino-6-(5'-phospho-D-ribitylamino)uracil + H2O <=> 5-Amino-6-(1-D-ribitylamino)uracil + Orthophosphate (R07280, EC 3.1.3.104). Catalysed by FMN hydrolase / 5-amino-6-(5-phospho-D-ribitylamino)uracil phosphatase: LEN_0765.
Step 5: New starting compound: D-Ribulose 5-phosphate => L-3,4-Dihydroxybutan-2-one 4-phosphate. D-Ribulose 5-phosphate <=> L-3,4-Dihydroxybutan-2-one 4-phosphate + Formate (R07281, EC 4.1.99.12). Catalysed by 3,4-dihydroxy 2-butanone 4-phosphate synthase / GTP cyclohydrolase II: ribBA.
Step 6: 5-Amino-6-(1-D-ribitylamino)uracil + L-3,4-Dihydroxybutan-2-one 4-phosphate => 6,7-Dimethyl-8-(D-ribityl)lumazine. 5-Amino-6-(1-D-ribitylamino)uracil + L-3,4-Dihydroxybutan-2-one 4-phosphate <=> 6,7-Dimethyl-8-(D-ribityl)lumazine + 2 H2O + Orthophosphate (R04457, EC 2.5.1.78). Catalysed by 6,7-dimethyl-8-ribityllumazine synthase: ribH (LEN_1042).
Step 7: 6,7-Dimethyl-8-(D-ribityl)lumazine => Riboflavin. 2 6,7-Dimethyl-8-(D-ribityl)lumazine <=> Riboflavin + 5-Amino-6-(1-D-ribitylamino)uracil (R00066, EC 2.5.1.9). Catalysed by riboflavin synthase: ribC (LEN_1040).
Step 8: Riboflavin => FMN. ATP + Riboflavin <=> ADP + FMN (R00549, EC 2.7.1.26). Catalysed by riboflavin kinase / FMN adenylyltransferase: ribF (LEN_1805).
Step 9: FMN => FAD. ATP + FMN <=> Diphosphate + FAD (R00161, EC 2.7.7.2). Catalysed by riboflavin kinase / FMN adenylyltransferase: ribF.

[Further reactions]
* FMN => Riboflavin. FMN + H2O <=> Riboflavin + Orthophosphate (R00548, EC 3.1.3.102). Catalysed by FMN hydrolase / 5-amino-6-(5-phospho-D-ribitylamino)uracil phosphatase: LEN_0765.
* Dimethylallyl diphosphate => Dimethylallyl phosphate. Dimethylallyl diphosphate + H2O <=> Dimethylallyl phosphate + Orthophosphate (R12896, EC 3.6.1.-). Catalysed by ADP-ribose diphosphatase: LEN_1283.

The pathway described above: Riboflavin metabolism - Lysobacter enzymogenes M497-1
KEGG pathway lem00740
Class: Metabolism > Metabolism of cofactors and vitamins

[Modules complete in this genome]
* Riboflavin biosynthesis, plants and bacteria, GTP => riboflavin/FMN/FAD (M00125)
